One subsystem of EMBL GEMs Thermovibrio ammonificans HB 1, a genome-scale metabolic model of Thermovibrio ammonificans HB 1: 15 reactions and 14 genes.
The model file names no subsystems; reactions are grouped by the subsystem or pathway that their identifiers have in BiGG, VMH, KEGG or MetaCyc, so a group may be only a fragment of its pathway.

1. Enolase, EC 4.2.1.11
   D-Glycerate 2-phosphate <-> H2O + Phosphoenolpyruvate  (cytosol)
   Genes: WP_013537344.1

2. Pyruvate kinase, EC 2.7.1.40
   ADP + H+ + Phosphoenolpyruvate -> ATP + Pyruvate  (cytosol)
   Genes: WP_013538028.1

3. Phosphoenolpyruvate synthase, EC 2.7.9.2
   ATP + H2O + Pyruvate -> AMP + 2 H+ + Phosphoenolpyruvate + Phosphate  (cytosol)
   Genes: WP_013537725.1

4. Hexokinase (D-glucose:ATP), EC 2.7.1.2
   ATP + D-Glucose -> ADP + D-Glucose 6-phosphate + H+  (cytosol)
   Genes: WP_013537736.1

5. Glucose-6-phosphate isomerase, EC 5.3.1.9
   D-Glucose 6-phosphate <-> D-Fructose 6-phosphate  (cytosol)
   Genes: WP_013537727.1

6. Phosphofructokinase, EC 2.7.1.11
   ATP + D-Fructose 6-phosphate -> ADP + D-Fructose 1,6-bisphosphate + H+  (cytosol)
   Genes: WP_083797276.1

7. Fructose-bisphosphate aldolase, EC 4.1.2.13
   D-Fructose 1,6-bisphosphate <-> Dihydroxyacetone phosphate + Glyceraldehyde 3-phosphate  (cytosol)
   Genes: WP_013537199.1

8. Triose-phosphate isomerase, EC 5.3.1.1
   Dihydroxyacetone phosphate <-> Glyceraldehyde 3-phosphate  (cytosol)
   Genes: WP_013536965.1

9. Glyceraldehyde-3-phosphate dehydrogenase, EC 1.2.1.59
   Glyceraldehyde 3-phosphate + Nicotinamide adenine dinucleotide + Phosphate <-> 3-Phospho-D-glyceroyl phosphate + H+ + Nicotinamide adenine dinucleotide - reduced  (cytosol)
   Genes: WP_013538004.1

10. Phosphoglycerate kinase, EC 2.7.2.3
   3-Phospho-D-glycerate + ATP <-> 3-Phospho-D-glyceroyl phosphate + ADP  (cytosol)
   Genes: WP_013536965.1

11. Fructose-bisphosphatase, EC 3.1.3.11
   D-Fructose 1,6-bisphosphate + H2O -> D-Fructose 6-phosphate + Phosphate  (cytosol)
   Genes: WP_013538072.1

12. Phosphoglycerate mutase, EC 5.4.2.12
   D-Glycerate 2-phosphate <-> 3-Phospho-D-glycerate  (cytosol)
   Genes: WP_013537401.1 or WP_013538091.1

13. Glycogen phosphorylase
   Glycogen + Phosphate -> D-Glucose 1-phosphate  (cytosol)

14. Glucose-1-phosphate adenylyltransferase, EC 2.7.7.27
   ATP + D-Glucose 1-phosphate + H+ -> ADPglucose + Diphosphate  (cytosol)

15. Glycogen synthase (ADPGlc), EC 2.4.1.21
   ADPglucose -> ADP + Glycogen + H+  (cytosol)
   Genes: WP_013537354.1 or WP_013537733.1

Subsystem: Glycolysis / Gluconeogenesis